A KEGG organism pathway
Organism: Pseudonocardia autotrophica (Prokaryotes > Bacteria > Actinomycetota > Pseudonocardia)
Projected from a reference pathway through KEGG orthologs, so not all of it need apply to this organism.

[Reaction sequence 1]
(1) Choline => Betaine aldehyde. Choline + Acceptor <=> Betaine aldehyde + Reduced acceptor (R01025, EC 1.1.99.1). Catalysed by choline dehydrogenase: betA_1 (Pdca_26940). Alternatively: Choline + Oxygen <=> Betaine aldehyde + Hydrogen peroxide (R01022, EC 1.1.3.17). Catalysed by choline oxidase: Pdca_46070.
(2) Betaine aldehyde => Betaine. Betaine aldehyde + NAD+ + H2O <=> Betaine + NADH + 2 H+ (R02565, EC 1.2.1.8). Catalysed by betaine-aldehyde dehydrogenase: betB (Pdca_46080). Alternatively: Betaine aldehyde + NADP+ + H2O <=> Betaine + NADPH + 2 H+ (R02566, EC 1.2.1.8). Catalysed by betaine-aldehyde dehydrogenase: betB. Alternatively: Betaine aldehyde + Oxygen + H2O <=> Betaine + Hydrogen peroxide (R08211, EC 1.1.3.17). Catalysed by choline oxidase: Pdca_46070.

[Reaction sequence 2]
(1) L-Serine + L-Homocysteine => L-Cystathionine. L-Serine + L-Homocysteine <=> L-Cystathionine + H2O (R01290, EC 4.2.1.22). Catalysed by cystathionine beta-synthase: Pdca_10470.
(2) L-Cystathionine => L-Cysteine. L-Cystathionine + H2O <=> L-Cysteine + Ammonia + 2-Oxobutanoate (R01001, EC 4.4.1.1). Catalysed by cystathionine gamma-lyase: Pdca_53270.

[Reaction sequence 3 (genes listed for only part of it)]
(1) L-Methionine => S-Adenosyl-L-methionine. Orthophosphate + Diphosphate + S-Adenosyl-L-methionine <=> ATP + L-Methionine + H2O (R00177, EC 2.5.1.6). Catalysed by S-adenosylmethionine synthetase: metK_1 (Pdca_31550), metK_2 (Pdca_65150).
(2) S-Adenosyl-L-methionine => S-Adenosyl-L-homocysteine. Reaction R04858. No gene is listed for this step.
(3) S-Adenosyl-L-homocysteine => L-Homocysteine. S-Adenosyl-L-homocysteine + H2O <=> Adenosine + L-Homocysteine (R00192, EC 3.13.2.1). Catalysed by adenosylhomocysteinase: ahcY_1 (Pdca_56300), ahcY_2 (Pdca_65140).
(4) L-Serine + L-Homocysteine => L-Cystathionine. Reaction R01290 (Pdca_10470), as in step 1 of reaction sequence 2.

[Reaction sequence 4 (genes listed for only part of it)]
(1) Tetrahydrofolate <=> 5,10-Methylenetetrahydrofolate. 5,10-Methylenetetrahydrofolate + Glycine + H2O <=> Tetrahydrofolate + L-Serine (R00945, EC 2.1.2.1). Catalysed by glycine hydroxymethyltransferase: glyA_1 (Pdca_14160), glyA_2 (Pdca_55130), glyA_3 (Pdca_63190).
(2) 5,10-Methylenetetrahydrofolate <=> 5,10-Methenyltetrahydrofolate. 5,10-Methylenetetrahydrofolate + NADP+ <=> 5,10-Methenyltetrahydrofolate + NADPH (R01220, EC 1.5.1.5). Catalysed by methylenetetrahydrofolate dehydrogenase (NADP+) / methenyltetrahydrofolate cyclohydrolase: folD_1 (Pdca_04050), folD_2 (Pdca_09700), folD_3 (Pdca_14230), folD_4 (Pdca_57350).
(3) 5,10-Methenyltetrahydrofolate <=> 10-Formyltetrahydrofolate. 5,10-Methenyltetrahydrofolate + H2O <=> 10-Formyltetrahydrofolate + H+ (R01655, EC 3.5.4.9). Catalysed by methylenetetrahydrofolate dehydrogenase (NADP+) / methenyltetrahydrofolate cyclohydrolase: folD_1, folD_2, folD_3, folD_4; methenyltetrahydrofolate cyclohydrolase: Pdca_14220.
(4) 10-Formyltetrahydrofolate <=> Tetrahydrofolate. Reaction R00943. No gene is listed for this step.

[Further reactions]
- Tetrahydrofolate + N,N-Dimethylglycine => 5,10-Methylenetetrahydrofolate + Sarcosine. N,N-Dimethylglycine + Tetrahydrofolate + Oxygen <=> Sarcosine + 5,10-Methylenetetrahydrofolate + Hydrogen peroxide (R01564, EC 1.5.3.10). Catalysed by dimethylglycine oxidase: Pdca_14210.
- 5-Methyltetrahydrofolate <=> Tetrahydrofolate. 5-Methyltetrahydrofolate + L-Homocysteine <=> Tetrahydrofolate + L-Methionine (R00946, EC 2.1.1.13). Catalysed by 5-methyltetrahydrofolate--homocysteine methyltransferase: metH (Pdca_33370); methionine synthase / methylenetetrahydrofolate reductase (NADH): metF-2 (Pdca_65210).
- Tetrahydrofolate <=> 5,10-Methylenetetrahydrofolate. [Protein]-S8-aminomethyldihydrolipoyllysine + Tetrahydrofolate <=> Dihydrolipoylprotein + 5,10-Methylenetetrahydrofolate + Ammonia (R04125, EC 2.1.2.10). Catalysed by glycine cleavage system T protein (aminomethyltransferase): gcvT_1 (Pdca_24670).
- 5,10-Methylenetetrahydrofolate <=> Tetrahydrofolate. 5,10-Methylenetetrahydrofolate + dUMP + NADPH + H+ <=> Tetrahydrofolate + dTMP + NADP+ (R06613, EC 2.1.1.148). Catalysed by thymidylate synthase (FAD): thyX (Pdca_19760).
- 5,10-Methylenetetrahydrofolate => 5-Methyltetrahydrofolate. 5-Methyltetrahydrofolate + NAD+ <=> 5,10-Methylenetetrahydrofolate + NADH + H+ (R07168, EC 1.5.1.54). Catalysed by methylenetetrahydrofolate reductase (NADH): metF (Pdca_43130), Pdca_48130, Pdca_65180; methionine synthase / methylenetetrahydrofolate reductase (NADH): metF-2.
- 5,10-Methenyltetrahydrofolate => Folinic acid. Folinic acid <=> 5,10-Methenyltetrahydrofolate + H2O (R02300, EC 2.1.2.10). Catalysed by glycine cleavage system T protein (aminomethyltransferase): gcvT_1.
- Folinic acid => 5,10-Methenyltetrahydrofolate. ATP + Folinic acid + H+ <=> ADP + Orthophosphate + 5,10-Methenyltetrahydrofolate (R02301, EC 6.3.3.2). Catalysed by 5-formyltetrahydrofolate cyclo-ligase: Pdca_09100, Pdca_26520.
- 5,10-Methenyltetrahydrofolate => Tetrahydrofolate. 5'-Phosphoribosylglycinamide + 5,10-Methenyltetrahydrofolate + H2O <=> 5'-Phosphoribosyl-N-formylglycinamide + Tetrahydrofolate (R04326, EC 2.1.2.2). Catalysed by phosphoribosylglycinamide formyltransferase 1: purN (Pdca_57420).
- 10-Formyltetrahydrofolate => Tetrahydrofolate. 10-Formyltetrahydrofolate + H2O <=> Formate + Tetrahydrofolate (R00944, EC 3.5.1.10). Catalysed by formyltetrahydrofolate deformylase: purU_1 (Pdca_07150), purU_2 (Pdca_09640), purU_3 (Pdca_14250), purU_4 (Pdca_48120), purU_5 (Pdca_65130).
- 10-Formyltetrahydrofolate <=> Tetrahydrofolate. 10-Formyltetrahydrofolate + 5'-Phosphoribosylglycinamide <=> Tetrahydrofolate + 5'-Phosphoribosyl-N-formylglycinamide (R04325, EC 2.1.2.2). Catalysed by phosphoribosylglycinamide formyltransferase 1: purN.
- 10-Formyltetrahydrofolate <=> Tetrahydrofolate. 10-Formyltetrahydrofolate + 1-(5'-Phosphoribosyl)-5-amino-4-imidazolecarboxamide <=> Tetrahydrofolate + 1-(5'-Phosphoribosyl)-5-formamido-4-imidazolecarboxamide (R04560, EC 2.1.2.3). Catalysed by phosphoribosylaminoimidazolecarboxamide formyltransferase / IMP cyclohydrolase: purH (Pdca_57410).

[Other genes on the map]
- gcvP (Pdca_34850): glycine dehydrogenase (decarboxylating) [K00281; EC 1.4.4.2]
- pdhD_1 (Pdca_24610): dihydrolipoyl dehydrogenase [K00382; EC 1.8.1.4]
- lpdA (Pdca_33500): dihydrolipoyl dehydrogenase [K00382; EC 1.8.1.4]
- gcvH_1 (Pdca_34900): glycine cleavage system H protein [K02437]
- gcvH_2 (Pdca_63200): glycine cleavage system H protein [K02437]

The pathway described above: One carbon pool by folate - Pseudonocardia autotrophica
KEGG pathway paut00670
Class: Metabolism > Metabolism of cofactors and vitamins

[Modules complete in this genome]
- Cysteine biosynthesis, homocysteine + serine => cysteine (M00338)
- Betaine biosynthesis, choline => betaine (M00555)
- Glycine cleavage system (M00621)
